Organism: Setaria viridis
Source: MapMan bin assignment (PLAZA 5.0)

Genes assigned to this bin (1):
- LOC117843331 (dihydrofolate synthetase)

MapMan bin: Coenzyme metabolism > tetrahydrofolate metabolism > dihydrofolate synthetase
Identifier: 7.5.4
Parent bin: Coenzyme metabolism > tetrahydrofolate metabolism
